7,8-dihydroneopterin triphosphate biosynthesis in Fluoribacter dumoffii

Class: Cofactor biosynthesis. Proteins placed by automatic annotation (unreviewed entries).

Sub-pathway: 7,8-dihydroneopterin triphosphate from GTP
Step 1 of 1: GTP cyclohydrolase I (EC 3.5.4.16). Genes: folE (NCTC11370_00243, A0A377G5W2)
  GTP + H2O = 7,8-dihydroneopterin 3'-triphosphate + formate + H(+) [RHEA:17473]
